# Protein biosynthesis > ribosome biogenesis > large ribosomal subunit (LSU) > LSU processome > pre-60S ribosomal subunit nuclear export > export factor (ARX1)

Organism: Brachypodium distachyon
Source: MapMan bin assignment (PLAZA 5.0)

Genes assigned to this bin (1):
- LOC100841634 (ERBB-3 BINDING PROTEIN 1)

Identifier: 17.1.2.2.2.2
Parent bin: Protein biosynthesis > ribosome biogenesis > large ribosomal subunit (LSU) > LSU processome > pre-60S ribosomal subunit nuclear export
